Cell wall organisation > pectin > homogalacturonan > modification and degradation
Calamus simplicifolius, MapMan bin assignment (PLAZA 5.0)

Identifier: 21.3.1.2
Parent bin: Cell wall organisation > pectin > homogalacturonan
Child terms with annotated genes: Cell wall organisation > pectin > homogalacturonan > modification and degradation > pectin methylesterase (75)

Cell wall organisation > pectin > homogalacturonan > modification and degradation > pectin methylesterase (75):
CALSI_Maker00000610, CALSI_Maker00000619, CALSI_Maker00002177, CALSI_Maker00002486, CALSI_Maker00003120, CALSI_Maker00003531, CALSI_Maker00004154, CALSI_Maker00005167, CALSI_Maker00005259, CALSI_Maker00005300, CALSI_Maker00005536, CALSI_Maker00005777, CALSI_Maker00006459, CALSI_Maker00007173, CALSI_Maker00007578, CALSI_Maker00010106, CALSI_Maker00010111, CALSI_Maker00010795, CALSI_Maker00010802, CALSI_Maker00011204, CALSI_Maker00011374, CALSI_Maker00011401, CALSI_Maker00012428, CALSI_Maker00012576, CALSI_Maker00014283,
CALSI_Maker00014511, CALSI_Maker00015778, CALSI_Maker00015821, CALSI_Maker00016266, CALSI_Maker00016353, CALSI_Maker00016390, CALSI_Maker00016967, CALSI_Maker00016968, CALSI_Maker00017154, CALSI_Maker00017728, CALSI_Maker00019513, CALSI_Maker00020276, CALSI_Maker00021080, CALSI_Maker00021086, CALSI_Maker00021742, CALSI_Maker00021745, CALSI_Maker00022254, CALSI_Maker00022525, CALSI_Maker00022988, CALSI_Maker00023154, CALSI_Maker00024524, CALSI_Maker00026017, CALSI_Maker00026299, CALSI_Maker00026449, CALSI_Maker00026517,
CALSI_Maker00027514, CALSI_Maker00030769, CALSI_Maker00030791, CALSI_Maker00032123, CALSI_Maker00032496, CALSI_Maker00032844, CALSI_Maker00032867, CALSI_Maker00035641, CALSI_Maker00036807, CALSI_Maker00036816, CALSI_Maker00037792, CALSI_Maker00040047, CALSI_Maker00041581, CALSI_Maker00041741, CALSI_Maker00041742, CALSI_Maker00042875, CALSI_Maker00045460, CALSI_Maker00046300, CALSI_Maker00046597, CALSI_Maker00046691, CALSI_Maker00046708, CALSI_Maker00046797, CALSI_Maker00048674, CALSI_Maker00049310, CALSI_Maker00051213
